RNA biosynthesis > transcriptional regulation > B3  transcription factor superfamily > transcription factor (REM)
Saccharum spontaneum, MapMan bin assignment (PLAZA 5.0)

Identifier: 15.5.5.2
Parent bin: RNA biosynthesis > transcriptional regulation > B3  transcription factor superfamily

Genes assigned to this bin (25):
Sspon.01G0004690-1A, Sspon.01G0004690-2B, Sspon.01G0004690-3D, Sspon.01G0023590-2B, Sspon.01G0057550-1D, Sspon.02G0018170-1A, Sspon.02G0030170-2C, Sspon.02G0030170-3D, Sspon.02G0030190-1A, Sspon.02G0030190-2C, Sspon.02G0030190-3D, Sspon.02G0039480-1B, Sspon.02G0050430-1C, Sspon.02G0054200-1C, Sspon.02G0054200-2D, Sspon.03G0012150-1A, Sspon.03G0012150-2B, Sspon.03G0012150-3C, Sspon.03G0037510-2C, Sspon.06G0009120-1A, Sspon.06G0009120-2D, Sspon.06G0022970-1B, Sspon.06G0022970-2D, Sspon.07G0005530-1A, Sspon.07G0005530-2C
